MapMan bin: Protein homeostasis > ubiquitin-proteasome system > ubiquitin-fold protein conjugation > Cullin-based ubiquitylation complexes > CUL4-DDB1 E3 ubiquitin ligase complexes > substrate adaptor activities > substrate adaptor (OZS3)
Species: Miscanthus sinensis
Database: MapMan bin assignment (PLAZA 5.0)
Identifier: 19.2.2.8.3.4.1
Parent bin: Protein homeostasis > ubiquitin-proteasome system > ubiquitin-fold protein conjugation > Cullin-based ubiquitylation complexes > CUL4-DDB1 E3 ubiquitin ligase complexes > substrate adaptor activities

Genes assigned to this bin (2):
- Misin01G208400
- Misin02G206000
